L-methionine biosynthesis via salvage pathway in Porphyromonas endodontalis ATCC 35406

Class: Amino-acid biosynthesis. Proteins placed by automatic annotation (unreviewed entries).

Other members. Genes: mtnN (POREN0001_0336, C3JAU7)
